# Alanine, aspartate and glutamate metabolism - Comamonas flocculans
KEGG pathway cof00250
Organism: Comamonas flocculans (Prokaryotes > Bacteria > Betaproteobacteria > Comamonas)
Derived from the reference map by orthology, which does not show that the pathway is active here.
Class: Metabolism > Amino acid metabolism

## Reactions
* Succinate semialdehyde => Succinate. Succinate semialdehyde + NAD+ + H2O <=> Succinate + NADH + H+ (R00713, EC 1.2.1.16). Catalysed by succinate-semialdehyde dehydrogenase / glutarate-semialdehyde dehydrogenase: FOZ74_10640, FOZ74_10730.
* Succinate semialdehyde => Succinate. Succinate semialdehyde + NADP+ + H2O <=> Succinate + NADPH + H+ (R00714, EC 1.2.1.16, 1.2.1.79). Catalysed by succinate-semialdehyde dehydrogenase / glutarate-semialdehyde dehydrogenase: FOZ74_10640, FOZ74_10730.
* L-Glutamate <=> Ammonia + 2-Oxoglutarate. L-Glutamate + NADP+ + H2O <=> 2-Oxoglutarate + Ammonia + NADPH + H+ (R00248, EC 1.4.1.13, 1.4.1.4). Catalysed by glutamate dehydrogenase (NADP+): FOZ74_12280; glutamate synthase (NADPH) large chain: FOZ74_04970; glutamate synthase (NADPH) small chain: FOZ74_04975.
* L-Glutamine + 2-Oxoglutarate => L-Glutamate. 2 L-Glutamate + NADP+ <=> L-Glutamine + 2-Oxoglutarate + NADPH + H+ (R00114, EC 1.4.1.13). Catalysed by glutamate synthase (NADPH) large chain: FOZ74_04970; glutamate synthase (NADPH) small chain: FOZ74_04975.
* L-Glutamate => L-Glutamine. ATP + L-Glutamate + Ammonia <=> ADP + Orthophosphate + L-Glutamine (R00253, EC 6.3.1.2). Catalysed by glutamine synthetase: glnA (FOZ74_04945), glnA (FOZ74_12780).
* L-Glutamine => Ammonia + L-Glutamate. L-Glutamine + H2O <=> L-Glutamate + Ammonia (R00256, EC 6.3.5.5). Catalysed by carbamoyl-phosphate synthase large subunit: carB (FOZ74_01790); carbamoyl-phosphate synthase small subunit: carA (FOZ74_01780).
* L-Glutamine => Carbamoyl phosphate. 2 ATP + L-Glutamine + HCO3- + H2O <=> 2 ADP + Orthophosphate + L-Glutamate + Carbamoyl phosphate (R00575, EC 6.3.5.5). Catalysed by carbamoyl-phosphate synthase large subunit: carB; carbamoyl-phosphate synthase small subunit: carA.
* L-Glutamine => D-Glucosamine 6-phosphate. L-Glutamine + D-Fructose 6-phosphate <=> L-Glutamate + D-Glucosamine 6-phosphate (R00768, EC 2.6.1.16). Catalysed by glutamine---fructose-6-phosphate transaminase (isomerizing): glmS (FOZ74_10505).
* L-Glutamine => 5-Phosphoribosylamine. 5-Phosphoribosylamine + Diphosphate + L-Glutamate <=> L-Glutamine + 5-Phospho-alpha-D-ribose 1-diphosphate + H2O (R01072, EC 2.4.2.14). Catalysed by amidophosphoribosyltransferase: purF (FOZ74_01200).
* (S)-1-Pyrroline-5-carboxylate <=> L-Glutamate. (S)-1-Pyrroline-5-carboxylate + NAD+ + 2 H2O <=> L-Glutamate + NADH + H+ (R00707, EC 1.2.1.88). Catalysed by RHH-type transcriptional regulator, proline utilization regulon repressor / proline dehydrogenase / delta 1-pyrroline-5-carboxylate dehydrogenase: putA (FOZ74_09800).
* (S)-1-Pyrroline-5-carboxylate <=> L-Glutamate. (S)-1-Pyrroline-5-carboxylate + NADP+ + 2 H2O <=> L-Glutamate + NADPH + H+ (R00708, EC 1.2.1.88). Catalysed by RHH-type transcriptional regulator, proline utilization regulon repressor / proline dehydrogenase / delta 1-pyrroline-5-carboxylate dehydrogenase: putA.
* L-Alanine <=> Pyruvate. L-Alanine + 2-Oxoglutarate <=> Pyruvate + L-Glutamate (R00258, EC 2.6.1.2). Catalysed by alanine-synthesizing transaminase: FOZ74_12055.
* L-Aspartate => Oxaloacetate. L-Aspartate + H2O + Oxygen <=> Oxaloacetate + Ammonia + Hydrogen peroxide (R00357, EC 1.4.3.16). Catalysed by L-aspartate oxidase: nadB (FOZ74_08380).
* L-Asparagine => L-Aspartate. L-Asparagine + H2O <=> L-Aspartate + Ammonia (R00485, EC 3.5.1.1). Catalysed by L-asparaginase: FOZ74_15795.
* L-Aspartate => Fumarate. L-Aspartate <=> Fumarate + Ammonia (R00490, EC 4.3.1.1). Catalysed by aspartate ammonia-lyase: FOZ74_02185.
* L-Aspartate => N6-(1,2-Dicarboxyethyl)-AMP. GTP + IMP + L-Aspartate <=> GDP + Orthophosphate + N6-(1,2-Dicarboxyethyl)-AMP (R01135, EC 6.3.4.4). Catalysed by adenylosuccinate synthase: FOZ74_13715.
* N6-(1,2-Dicarboxyethyl)-AMP => Fumarate. N6-(1,2-Dicarboxyethyl)-AMP <=> Fumarate + AMP (R01083, EC 4.3.2.2). Catalysed by adenylosuccinate lyase: purB (FOZ74_06670).
* L-Aspartate => N-Carbamoyl-L-aspartate. Carbamoyl phosphate + L-Aspartate <=> Orthophosphate + N-Carbamoyl-L-aspartate (R01397, EC 2.1.3.2). Catalysed by aspartate carbamoyltransferase catalytic subunit: FOZ74_04515.
* L-Aspartate => N-(L-Arginino)succinate. ATP + L-Citrulline + L-Aspartate <=> AMP + Diphosphate + N-(L-Arginino)succinate (R01954, EC 6.3.4.5). Catalysed by argininosuccinate synthase: argG (FOZ74_01230).
* N-(L-Arginino)succinate => Fumarate. N-(L-Arginino)succinate <=> Fumarate + L-Arginine (R01086, EC 4.3.2.1). Catalysed by argininosuccinate lyase: argH (FOZ74_03805).

## Compounds on the reference map, across all species
Ammonia; Pyruvate; L-Glutamate; 2-Oxoglutarate; Oxaloacetate; L-Alanine; Succinate; L-Aspartate; L-Glutamine; Fumarate; L-Asparagine; Citrate; Carbamoyl phosphate; Succinate semialdehyde; 4-Aminobutanoate; D-Glucosamine 6-phosphate; D-Aspartate; N-Carbamoyl-L-aspartate; 2-Oxoglutaramate; N-Acetyl-L-aspartate; 2-Oxosuccinamate; 5-Phosphoribosylamine; N-(L-Arginino)succinate; N6-(1,2-Dicarboxyethyl)-AMP; (S)-1-Pyrroline-5-carboxylate; N-Acetylaspartylglutamate; beta-Citryl-L-glutamate; N-Acetylaspartylglutamylglutamate

## Related pathways
* Glycolysis / Gluconeogenesis; Citrate cycle (TCA cycle); Arginine biosynthesis; Purine metabolism; Pyrimidine metabolism; Glycine, serine and threonine metabolism; Monobactam biosynthesis; Lysine biosynthesis; Arginine and proline metabolism; Histidine metabolism; beta-Alanine metabolism; Cyanoamino acid metabolism; D-Amino acid metabolism; Glutathione metabolism; Amino sugar and nucleotide sugar metabolism; Pyruvate metabolism; Glyoxylate and dicarboxylate metabolism; Butanoate metabolism; C5-Branched dibasic acid metabolism; Nicotinate and nicotinamide metabolism; Pantothenate and CoA biosynthesis; Porphyrin metabolism; Nitrogen metabolism
